One subsystem of YL32 (AGStecher/OMM12-Resource), a genome-scale metabolic model of Enterocloster clostridioformis: 3 reactions and 1 gene.

- 2 S-Adenosyl-L-methionine + UroporphyrinogenIII <-> H+ + 2 S-Adenosyl-homocysteine + Precorrin 2 in the cytosol. S-Adenosyl-L-methionine:uroporphyrin-III C-methyltransferase (EC 2.1.1.107), encoded by QQR00661_1.
- S-Adenosyl-L-methionine + UroporphyrinogenIII <-> H+ + S-Adenosyl-homocysteine + Precorrin 1 in the cytosol. S-adenosyl-L-methionine:uroporphyrinogen-III C-methyltransferase (EC 2.1.1.107), encoded by QQR00661_1.
- S-Adenosyl-L-methionine + Precorrin 1 <-> S-Adenosyl-homocysteine + Precorrin 2 in the cytosol. S-adenosyl-L-methionine:precorrin-1 C-methyltransferase (EC 2.1.1.107), encoded by QQR00661_1.

Subsystem: siroheme biosynthesis